Pyridoxal 5'-phosphate salvage in Frankia torreyi

Class: Cofactor metabolism. Proteins placed by automatic annotation (unreviewed entries).

Sub-pathway: pyridoxal 5'-phosphate from pyridoxine 5'-phosphate
Step 1 of 1: pyridoxal 5'-phosphate synthase (EC 1.4.3.5). Genes: pdxH (FF36_02843, A0A0D8BFN5)
  pyridoxine 5'-phosphate + O2 = pyridoxal 5'-phosphate + H2O2 [RHEA:15149]
  pyridoxamine 5'-phosphate + O2 + H2O = pyridoxal 5'-phosphate + H2O2 + NH4(+) [RHEA:15817]
